Fructose and mannose metabolism in Senegalimassilia faecalis
Subsystem of 2509433.3 (emmamglass/ProbioticsAndWomensHealth), a genome-scale metabolic model of Senegalimassilia faecalis. It holds 7 reactions and 7 genes.
The model file names no subsystems; reactions are grouped by the subsystem or pathway that their identifiers have in BiGG, VMH, KEGG or MetaCyc, so a group may be only a fragment of its pathway.
Gene identifiers with a prefix, such as eyy:EGYY_28100, appear to be sequence matches in KEGG and can belong to other species.

reaction | equation | compartment | EC | gene rule | PMID
rxn38459_c: D-Fructose 1-phosphate D-glyceraldehyde-3-phosphate-lyase | D-fructose-1-phosphate <-> D-Glyceraldehyde + Glycerone-phosphate | cytosol | 4.1.2.13 | eyy:EGYY_28100 | -
rxn01621_c: L-Rhamnulose-1-phosphate lactaldehyde-lyase | L-Rhamnulose 1-phosphate <-> Glycerone-phosphate + L-Lactaldehyde | cytosol | 4.1.2.19 | ele:Elen_1116 | -
rxn15298_c: Diphosphate:Beta-D-Fructose-6-Phosphate 1-Phosphotransferase | PPi + 6-O-phosphonato-beta-D-fructofuranose <-> Phosphate + H+ + 1,6-di-O-phosphonato-beta-D-fructofuranose | cytosol | 2.7.1.90 | ele:Elen_2735 | -
rxn08113_c: D-Allose-6-Phosphate Aldose-Ketose-Isomerase | D-Allose 6-phosphate <-> Allulose 6-phosphate | cytosol | 5.3.1.- | ele:Elen_1034 | -
rxn15088_c: beta-D-Fructan fructohydrolase | Levan + H2O <-> D-Fructose | cytosol | 3.2.1.80 | marf:CJ739_2575 | -
rxn32754_c: D-Mannose 6-phosphate 1,6-phosphomutase | D-Mannose1-phosphate <-> D-mannose-6-phosphate | cytosol | 5.4.2.8 | bbag:E1O_12680 | -
rxn33633_c: Mannose-1-Phosphate Guanylyltransferase | GTP + D-Mannose1-phosphate -> PPi + GDP-mannose | cytosol | 2.7.7.13 | ful:C4N20_04100 | -